Lipoate biosynthesis in Anaplasma phagocytophilum HZ

Genome GCF_000013125.1 (Alphaproteobacteria); 2 of 3 orthologous groups present.

- LipA, Lipoate synthase (COG0320; EC 2.8.1.8): APH_RS01605 (WP_011450497.1, 295 aa)
  [[Fe-S] cluster scaffold protein carrying a second [4Fe-4S](2+) cluster] + N(6)-octanoyl-L-lysyl-[protein] + 2 oxidized [2Fe-2S]-[ferredoxin] + 2 S-adenosyl-L-methionine + 4 H(+) = [[Fe-S] cluster scaffold protein] + N(6)-[(R)-dihydrolipoyl]-L-lysyl-[protein] + 4 Fe(3+) + 2 hydrogen sulfide + 2 5'-deoxyadenosine + 2 L-methionine + 2 reduced [2Fe-2S]-[ferredoxin]
- LipB, Lipoate-protein ligase B (COG0321; EC 2.3.1.181): APH_RS01070 (WP_044108176.1, 206 aa)
  octanoyl-[ACP] + L-lysyl-[protein] = N(6)-octanoyl-L-lysyl-[protein] + holo-[ACP] + H(+)
Not found in this genome: LplA (COG0095)
